Fbxw11
Organism: Mus musculus (translated from human by orthology)
Modification: ubiquitination
Protein name: F-box/WD repeat-containing protein 11

Substrates and sites (the sources may list a subunit or partner of the modifying enzyme):
1. Nfkbia: Lys21 [SIGNOR; PMID 7479976, 9990853]; Lys22 [SIGNOR; PMID 7479976, 9990853]